One subsystem of SRR22360838_bin.6 (ParkinsonLab/Chicken_microbiome), a genome-scale metabolic model of Candidatus Ureaplasma intestinipullorum: 24 reactions and 1 gene.
The model file names no subsystems; reactions are grouped by the subsystem or pathway that their identifiers have in BiGG, VMH, KEGG or MetaCyc, so a group may be only a fragment of its pathway.

1. 2,5-dioxopentanoate:NADP+ 5-oxidoreductase, EC 1.2.1.3, 1.1.1.70
   H2O + NADP + 2,5-Dioxopentanoate <-> 2 H+ + NADPH + 2-Oxoglutarate  (cytosol)
   Genes: k141_19976_1827_460

2. Acetaldehyde:NAD+ oxidoreductase, EC 1.2.1.5
   H2O + NAD + Acetaldehyde -> 2 H+ + NADH + Acetate  (cytosol)
   Genes: k141_19976_1827_460

3. 3-aminopropanal:NAD+ oxidoreductase, EC 1.2.1.5
   2 H+ + NADH + beta-Alanine <-> H2O + NAD + 3-Aminopropanal  (cytosol)
   Genes: k141_19976_1827_460

4. D-Glyceraldehyde:NAD+ oxidoreductase, EC 1.2.1.3, 1.1.1.70
   H2O + NAD + D-Glyceraldehyde -> 2 H+ + NADH + Glycerate  (cytosol)
   Genes: k141_19976_1827_460

5. 4-Aminobutyraldehyde:NAD+ oxidoreductase, EC 1.2.1.3, 1.1.1.70
   H2O + NADP + 4-Aminobutanal -> 2 H+ + NADPH + GABA  (cytosol)
   Genes: k141_19976_1827_460

6. 4-aminobutanal:NAD+ 1-oxidoreductase, EC 1.2.1.3, 1.1.1.70
   H2O + NAD + 4-Aminobutanal -> 2 H+ + NADH + GABA  (cytosol)
   Genes: k141_19976_1827_460

7. Indole-3-acetaldehyde:NAD+ oxidoreductase, EC 1.2.1.3, 1.1.1.70
   H2O + NAD + Indoleacetaldehyde <-> 2 H+ + NADH + Indoleacetate  (cytosol)
   Genes: k141_19976_1827_460

8. 2-Propyn-1-al:NAD+ oxidoreductase, EC 1.2.1.3, 1.1.1.70
   H2O + NAD + 2-Propyn-1-al <-> 2 H+ + NADH + Propynoate  (cytosol)
   Genes: k141_19976_1827_460

9. D-Glucuronolactone:NAD+ oxidoreductase, EC 1.2.1.3, 1.1.1.70
   2 H2O + NAD + Glucurone -> 3 H+ + NADH + D-Glucarate  (cytosol)
   Genes: k141_19976_1827_460

10. 4-Trimethylammoniobutanal:NAD+ 1-oxidoreductase, EC 1.2.1.3, 1.1.1.70
   H2O + NAD + 4-Trimethylammoniobutanal <-> 2 H+ + NADH + gamma-butyrobetaine  (cytosol)
   Genes: k141_19976_1827_460

11. 3,4-Dihydroxyphenylacetaldehyde:NAD+ oxidoreductase, EC 1.2.1.5
   H2O + NAD + Protocatechuatealdehyde <-> 2 H+ + NADH + Homoprotocatechuate  (cytosol)
   Genes: k141_19976_1827_460

12. (S)-Methylmalonate semialdehyde:NAD+ oxidoreductase, EC 1.2.1.3, 1.1.1.70
   H2O + NAD + 3-Oxo-2-methylpropanoate <-> 2 H+ + NADH + Methylmalonate  (cytosol)
   Genes: k141_19976_1827_460

13. Imidazole acetaldehyde:NAD+ oxidoreductase, EC 1.2.1.3, 1.1.1.70
   H2O + NAD + Imidazole acetaldehyde <-> 2 H+ + NADH + 4-Imidazoleacetate  (cytosol)
   Genes: k141_19976_1827_460

14. 3alpha,7alpha-Dihydroxy-5beta-cholestan-26-al:NAD+ oxidoreductase, EC 1.2.1.3, 1.1.1.70
   H2O + NAD + 3alpha,7alpha-Dihydroxy-5beta-cholestan-26-al <-> 2 H+ + NADH + 3alpha,7alpha-Dihydroxy-5beta-cholestanate  (cytosol)
   Genes: k141_19976_1827_460

15. 3,4-Dihydroxymandelaldehyde:NAD+ oxidoreductase, EC 1.2.1.5
   H2O + NAD + 3,4-Dihydroxymandelaldehyde <-> 2 H+ + NADH + Dihydroxymandelic acid  (cytosol)
   Genes: k141_19976_1827_460

16. 3-Methoxy-4-hydroxyphenylglycolaldehyde:NAD+ oxidoreductase, EC 1.2.1.5
   H2O + NAD + 3-Methoxy-4-hydroxyphenylglycolaldehyde <-> 2 H+ + NADH + Vanillylmandelic acid  (cytosol)
   Genes: k141_19976_1827_460

17. 5-Hydroxyindoleacetaldehyde:NAD+ oxidoreductase, EC 1.2.1.3, 1.1.1.70
   H2O + NAD + 5-Hydroxyindoleacetaldehyde <-> 2 H+ + NADH + 5-Hydroxyindoleacetate  (cytosol)
   Genes: k141_19976_1827_460

18. N4-Acetylaminobutanal:NAD+ oxidoreductase, EC 1.2.1.3, 1.1.1.70
   H2O + NAD + N4-Acetylaminobutanal <-> 2 H+ + NADH + 4-Acetamidobutanoate  (cytosol)
   Genes: k141_19976_1827_460

19. Chloroacetaldehyde:NAD+ oxidoreductase, EC 1.2.1.3, 1.1.1.70
   H2O + NAD + 2-Chloroethanal <-> 2 H+ + NADH + Chloroacetic acid  (cytosol)
   Genes: k141_19976_1827_460

20. Aldehyde:NAD+ oxidoreductase, EC 1.2.1.3, 1.1.1.70
   H2O + NAD + Perillaldehyde <-> 2 H+ + NADH + Perillic acid  (cytosol)
   Genes: k141_19976_1827_460

21. 1-octanal dehydrogenase (NAD+), EC 1.2.1.3, 1.1.1.70
   H2O + NAD + octanal <-> 2 H+ + NADH + octanoate  (cytosol)
   Genes: k141_19976_1827_460

22. fatty aldehyde dehydrogenase, EC 1.2.1.3, 1.1.1.70
   H2O + NAD + 1-Octanal <-> 2 H+ + NADH + octanoate  (cytosol)
   Genes: k141_19976_1827_460

23. 3-Butyn-1-al:NAD+ oxidoreductase, EC 1.2.1.3, 1.1.1.70
   H2O + NAD + 3-Butyn-1-al <-> 2 H+ + NADH + 3-Butynoate  (cytosol)
   Genes: k141_19976_1827_460

24. ALDEHYDE DEHYDROGENASE, EC 1.2.1.3, 1.1.1.70
   H2O + NAD + 2-Oxopropanal -> 2 H+ + NADH + Pyruvate  (cytosol)
   Genes: k141_19976_1827_460

Subsystem: ethanol degradation II